Oxidative phosphorylation - Marinobacter adhaerens
KEGG pathway mad00190
Organism: Marinobacter adhaerens (Prokaryotes > Bacteria > other Gammaproteobacteria > Marinobacter)
The steps and any description are KEGG's general ones. This genome's genes are matched to them by orthology.
Class: Metabolism > Energy metabolism

## Reactions
  Succinate + Quinone => Fumarate + Hydroquinone. Quinone + Succinate <=> Hydroquinone + Fumarate (R02164, EC 1.3.5.1). Catalysed by succinate dehydrogenase flavoprotein subunit: sdhA (HP15_1519); succinate dehydrogenase iron-sulfur subunit: HP15_1520; succinate dehydrogenase cytochrome b subunit: HP15_1517; succinate dehydrogenase membrane anchor subunit: HP15_1518.

## Other genes on the map
  HP15_3830: FAD-dependent pyridine nucleotide-disulfide oxidoreductase [K03885; EC 1.6.5.9]
  petA (HP15_545): ubiquinol-cytochrome c reductase iron-sulfur subunit [K00411; EC 7.1.1.8]
  HP15_546: ubiquinol-cytochrome c reductase, cytochrome b [K00412]
  HP15_547: ubiquinol-cytochrome c reductase, cytochrome c1 [K00413]
  cyoE2 (HP15_3780): protoheme IX farnesyltransferase [K02257; EC 2.5.1.141]
  HP15_3774: cytochrome c oxidase subunit III [K02276; EC 7.1.1.9]
  HP15_3772: cytochrome c oxidase, subunit I [K02274; EC 7.1.1.9]
  HP15_3771: membrane protein containing cytochrome c oxidase, subunit II domain [K02275; EC 7.1.1.9]
  HP15_3773: cytochrome c oxidase assembly protein CtaG/Cox11 [K02258]
  HP15_3778: cytochrome c oxidase assembly protein [K02259; EC 1.17.99.9]
  HP15_2107: cytochrome c oxidase, cbb3-type, subunit I [K00404; EC 7.1.1.9]
  HP15_2108: cytochrome c oxidase, cbb3-type, subunit II [K00405]
  HP15_2109: Cbb3-type cytochrome oxidase component [K00407]
  HP15_2110: cytochrome c oxidase, cbb3-type, subunit III [K00406]
  HP15_1746: cytochrome d ubiquinol oxidase subunit I [K00425; EC 7.1.1.7]
  HP15_1747: cytochrome d ubiquinol oxidase, subunit II [K00426; EC 7.1.1.7]
  HP15_57: conserved hypothetical protein [K08738]
  HP15_3996: F0F1 ATP synthase subunit alpha [K02111; EC 7.1.2.2, 7.2.2.1]
  HP15_3681: ATP synthase F1, alpha subunit [K02111; EC 7.1.2.2, 7.2.2.1]
  HP15_3989: F0F1 ATP synthase subunit beta [K02112; EC 7.1.2.2, 7.2.2.1]
  atpD (HP15_3679): ATP synthase subunit beta [K02112; EC 7.1.2.2, 7.2.2.1]
  HP15_3997: H+-transporting two-sector ATPase, gamma subunit [K02115]
  atpG (HP15_3680): ATP synthase gamma chain [K02115]
  HP15_3682: ATPase, F1 complex, OSCP/delta subunit [K02113]
  HP15_3990: F0F1 ATP synthase subunit epsilon [K02114]
  atpC (HP15_3678): ATP synthase epsilon chain [K02114]
  HP15_3993: F0F1 ATP synthase subunit A [K02108]
  HP15_3685: F0F1 ATP synthase subunit A [K02108]
  HP15_3995: H(+)-transporting ATP synthase, subunit B [K02109]
  HP15_3683: ATPase, F0 complex, subunit B, bacterial [K02109]
  HP15_3994: alternate ATPase, F0 complex, subunit C [K02110]
  HP15_3684: ATPase, F0 complex, subunit C, bacterial and chloroplast [K02110]
  HP15_3216: inorganic diphosphatase [K01507; EC 3.6.1.1]
  ppk (HP15_3334): polyphosphate kinase [K00937; EC 2.7.4.1]

## Modules complete in this genome
  Cytochrome c oxidase, cbb3-type (M00156)
  Succinate dehydrogenase, prokaryotes (M00149)
  Cytochrome bc1 complex respiratory unit (M00151)
  Cytochrome c oxidase, prokaryotes (M00155)
  F-type ATPase, prokaryotes and chloroplasts (M00157)
